# RNA processing > organelle machinery > ribonuclease activities > endoribonuclease (RNC3/4)

Organism: Lupinus albus
Source: MapMan bin assignment (PLAZA 5.0)

Genes assigned to this bin (1):
- Lalb_Chr24g0396341

Identifier: 16.11.1.8
Parent bin: RNA processing > organelle machinery > ribonuclease activities
